# Novobiocin biosynthesis - Actinomyces viscosus
KEGG pathway avc00401
Organism: Actinomyces viscosus (Prokaryotes > Bacteria > Actinomycetota > Actinomyces)
Projected from a reference pathway through KEGG orthologs, so not all of it need apply to this organism.
Class: Metabolism > Biosynthesis of other secondary metabolites

## Reactions
- L-Tyrosine <=> 3-(4-Hydroxyphenyl)pyruvate. L-Tyrosine + 2-Oxoglutarate <=> 3-(4-Hydroxyphenyl)pyruvate + L-Glutamate (R00734, EC 2.6.1.1, 2.6.1.9). Catalysed by aspartate aminotransferase: NCTC10951_02870; histidinol-phosphate aminotransferase: hisC (NCTC10951_01052), pat (NCTC10951_02140).
- Prephenate => 3-(4-Hydroxyphenyl)pyruvate. Prephenate + NAD+ <=> 3-(4-Hydroxyphenyl)pyruvate + CO2 + NADH + H+ (R01728, EC 1.3.1.12). Catalysed by prephenate dehydrogenase: tyrC (NCTC10951_00837).
